Clavibacter nebraskensis CIC359

Carbohydrate-active enzymes of this genome, by CAZy family (locus or protein name [GenBank protein]).
Taxonomy ID: 31963
Lineage: cellular organisms; Bacteria; Bacillati; Actinomycetota; Actinomycetes; Micrococcales; Microbacteriaceae; Clavibacter
Glycoside Hydrolases (GH) in 48 proteins; GlycosylTransferases (GT) in 49 proteins; Polysaccharide Lyases (PL) in 2 proteins; Carbohydrate Esterases (CE) in 6 proteins; Carbohydrate-Binding Modules (CBM) in 9 proteins

GH1
  ACAD40_02219 [XYX80054.1]
  ACAD40_00833 [XYX78698.1]
GH2
  ACAD40_02087 [XYX79923.1]
  ACAD40_00320 [XYX78192.1]
  ACAD40_00129 [XYX78001.1]
GH3
  ACAD40_00901 [XYX78763.1]
  ACAD40_00254 [XYX78126.1]
  ACAD40_00995 [XYX78856.1]
GH4
  ACAD40_00313 [XYX78185.1]
GH5+CBM2
  ACAD40_02389 [XYX80221.1]
GH10
  ACAD40_01659 [XYX79505.1]
  ACAD40_00778 [XYX78646.1]
GH13
  ACAD40_01701 (Tres_1) [XYX79546.1]
  ACAD40_01360 [XYX79214.1]
  ACAD40_01396 (TreY) [XYX79250.1]
  ACAD40_02481 [XYX80309.1]
  ACAD40_00482 [XYX78352.1]
  ACAD40_02349 (Tres_2) [XYX80181.1]
  ACAD40_02756 [XYX80577.1]
  ACAD40_01395 (TreZ) [XYX79249.1]
GH15
  ACAD40_01028 [XYX78888.1]
  ACAD40_00783 [XYX78651.1]
GH18
  ACAD40_00083 [XYX77955.1]
GH26
  ACAD40_02223 (OpgC) [XYX80058.1]
  ACAD40_02652 [XYX80477.1]
  ACAD40_02651 [XYX80476.1]
GH28
  ACAD40_02831 [XYX80651.1]
GH32
  ACAD40_00566 [XYX78435.1]
  ACAD40_00366 [XYX78238.1]
  ACAD40_00360 [XYX78232.1]
  ACAD40_00361 [XYX78233.1]
GH35
  ACAD40_02660 [XYX80485.1]
GH36
  ACAD40_00280 [XYX78152.1]
GH38
  ACAD40_01220 [XYX79076.1]
  ACAD40_00312 [XYX78184.1]
GH51
  ACAD40_02381 (fragment) [XYX80213.1]
  ACAD40_00269 [XYX78141.1]
  ACAD40_02380 (fragment) [XYX80212.1]
GH68
  ACAD40_00567 [XYX78436.1]
GH114
  ACAD40_00411 [XYX78283.1]
GH127
  ACAD40_00741 [XYX78610.1]
GHnc
  ACAD40_00300 [XYX78172.1]
GT1
  ACAD40_00163 [XYX78035.1]
  ACAD40_00438 [XYX78310.1]
  ACAD40_00357 [XYX78229.1]
  ACAD40_00274 [XYX78146.1]
GT2
  ACAD40_02291 [XYX80124.1]
  ACAD40_02264 [XYX80097.1]
  ACAD40_02226 [XYX80061.1]
  ACAD40_00972 [XYX78834.1]
  ACAD40_00975 [XYX78837.1]
  ACAD40_01591 (fragment) [XYX79438.1]
  ACAD40_00969 [XYX78831.1]
  ACAD40_01238 [XYX79094.1]
  ACAD40_02054 [XYX79890.1]
  ACAD40_00973 [XYX78835.1]
  ACAD40_01309 [XYX79163.1]
  ACAD40_00970 [XYX78832.1]
  ACAD40_02825 [XYX80645.1]
GT2+GT2
  ACAD40_00775 [XYX78643.1]
GT4
  ACAD40_00767 [XYX78635.1]
  ACAD40_00437 [XYX78309.1]
  ACAD40_02915 [XYX80734.1]
  ACAD40_01586 [XYX79433.1]
  ACAD40_00927 [XYX78789.1]
  ACAD40_00655 [XYX78524.1]
  ACAD40_00960 [XYX78822.1]
  ACAD40_00656 [XYX78525.1]
  ACAD40_01705 (GlgA) [XYX79550.1]
  ACAD40_01568 [XYX79416.1]
  ACAD40_00769 [XYX78637.1]
  ACAD40_02647 (MshA) [XYX80472.1]
  ACAD40_01699 [XYX79544.1]
GT9
  ACAD40_02645 (GpH) [XYX80470.1]
  ACAD40_02654 [XYX80479.1]
  ACAD40_02636 [XYX80461.1]
GT20
  ACAD40_01041 [XYX78901.1]
GT28
  ACAD40_01849 (MurG) [XYX79689.1]
GT35
  ACAD40_01361 (GlgP) [XYX79215.1]
GT39
  ACAD40_02352 [XYX80184.1]
GT51
  ACAD40_00872 [XYX78735.1]
  ACAD40_00868 [XYX78732.1]
GT94
  ACAD40_00776 [XYX78644.1]
GT119
  ACAD40_00021 [XYX77894.1]
  ACAD40_01850 (FtsW) [XYX79690.1]
GTnc
  ACAD40_02646 [XYX80471.1]
  ACAD40_01589 [XYX79436.1]
  ACAD40_00693 [XYX78562.1]
  ACAD40_00497 [XYX78366.1]
  ACAD40_01240 [XYX79096.1]
  ACAD40_00984 [XYX78846.1]
PL1
  ACAD40_02655 [XYX80480.1]
PLnc
  ACAD40_00764 (fragment) [XYX78632.1]
CE7
  ACAD40_00167 [XYX78039.1]
CE8+CE8
  ACAD40_00242 [XYX78114.1]
CE8+CE8+CE8
  ACAD40_00243 (fragment) [XYX78115.1]
CE9
  ACAD40_02110 (NagA) [XYX79946.1]
CE14
  ACAD40_02212 (McA) [XYX80047.1]
  ACAD40_02153 [XYX79988.1]
CBM22+GH10
  ACAD40_01660 [XYX79506.1]
CBM48+GH13
  ACAD40_01363 [XYX79217.1]
  ACAD40_01397 (Glgx_2) [XYX79251.1]
  ACAD40_01359 (GlgB) [XYX79213.1]
  ACAD40_00708 (Glgx_1) [XYX78577.1]
CBM50+CBM50+CBM50+GH184
  ACAD40_01862 [XYX79702.1]
CBM63
  ACAD40_00145 (fragment) [XYX78017.1]
  ACAD40_01450 (fragment) [XYX79300.1]